Organism: Canis lupus familiaris

Ligands in cell-cell communication lists:
- IL5 (Interleukin-5): listed by ConnectomeDB2025; inferred from the human pair; PMID 10880230, 1732409, 7721873

Receptor: IL5RA